# External stimuli response > light > red/far red light > PHY-A translocation regulator (FHY1/FHL)

Organism: Chenopodium quinoa
Source: MapMan bin assignment (PLAZA 5.0)

Genes assigned to this bin (3):
- LOC110704785 (uncharacterized LOC110704785)
- LOC110710087 (protein FAR-RED ELONGATED HYPOCOTYL 1-like)
- LOC110707517 (protein FAR-RED ELONGATED HYPOCOTYL 1-like)

Identifier: 26.1.1.2
Parent bin: External stimuli response > light > red/far red light
